One subsystem of AGORA2 Citrobacter sp KTE151, a genome-scale metabolic model of Citrobacter sp KTE151, version 2.01: 23 reactions and 23 genes.

reaction | equation | compartment | EC | gene rule | PMID
Carbamoyl-Phosphate Synthase (Glutamine-Hydrolysing) | 2 ATP + L-glutamine + H2O + Bicarbonate -> 2 ADP + Carbamoyl phosphate + L-glutamate + 2 H+ + phosphate | cytosol | 6.3.5.5 | WC7_RS22020 and WC7_RS22025 | -
aspartate carbamoyltransferase | L-aspartate + Carbamoyl phosphate -> N-Carbamoyl-L-aspartate + H+ + phosphate | cytosol | 2.1.3.2 | WC7_RS22880 or WC7_RS22885 | -
Dihydroorotase | (S)-dihydroorotate + H2O <-> N-Carbamoyl-L-aspartate + H+ | cytosol | 3.5.2.3 | WC7_RS23915 or WC7_RS16610 | -
CTP Synthase (Glutamine) | ATP + L-glutamine + H2O + UTP -> ADP + CTP + L-glutamate + 2 H+ + phosphate | cytosol | 6.3.4.2 | WC7_RS07520 or WC7_RS15585 | -
dihydoorotic acid dehydrogenase (quinone8) | (S)-dihydroorotate + Ubiquinone-8 -> Orotate + Ubiquinol-8 | cytosol | 1.3.5.2 | (WC7_RS23930 and WC7_RS23925) or WC7_RS17350 | -
Orotidine-5-phosphate pyrophosphate phosphoribosyltransferase | Orotate + 5-Phospho-alpha-D-ribose 1-diphosphate -> Orotidine 5-phosphate + Diphosphate | cytosol | 2.4.2.10 | WC7_RS02730 | -
Orotidine-5-Phosphate Decarboxylase | H+ + Orotidine 5-phosphate -> CO2 + UMP | cytosol | 4.1.1.23 | WC7_RS13170 | -
dihydroorotic acid (menaquinone-8) | (S)-dihydroorotate + Menaquinone 8 -> Menaquinol 8 + Orotate | cytosol | 1.3.5.2 | (WC7_RS23925 and WC7_RS23930) or WC7_RS17350 | -
Uridine Kinase (ATP:Uridine) | ATP + Uridine -> ADP + H+ + UMP | cytosol | 2.7.1.213, 2.7.1.48 | WC7_RS11140 | -
cytidine kinase (dCTP:Cytidine) | Cytidine + dCTP -> CMP + dCDP + H+ | cytosol | 2.7.1.48 | WC7_RS11140 | -
cytidine kinase (dUTP:Cytidine) | Cytidine + dUTP -> CMP + dUDP + H+ | cytosol | 2.7.1.48 | WC7_RS11140 | -
cytidine kinase (dATP:Cytidine) | Cytidine + dATP -> CMP + dADP + H+ | cytosol | 2.7.1.48 | WC7_RS11140 | -
cytidine kinase (dGTP:Cytidine) | Cytidine + dGTP -> CMP + dGDP + H+ | cytosol | 2.7.1.48 | WC7_RS11140 | -
cytidine kinase (dTTP:Cytidine) | Cytidine + dTTP -> CMP + dTDP + H+ | cytosol | 2.7.1.48 | WC7_RS11140 | -
uridine kinase (GTP:Uridine) | GTP + Uridine -> GDP + H+ + UMP | cytosol | 2.7.1.48 | WC7_RS11140 | -
uridine kinase (ITP:Uridine) | ITP(3-) + Uridine -> H+ + IDP(3-) + UMP | cytosol | 2.7.1.48 | WC7_RS11140 | -
uridine kinase (UTP:Uridine) | Uridine + UTP -> H+ + UDP + UMP | cytosol | 2.7.1.48 | WC7_RS11140 | -
uridine kinase (dCTP:Uridine) | dCTP + Uridine -> dCDP + H+ + UMP | cytosol | 2.7.1.48 | WC7_RS11140 | -
uridine kinase (dUTP:Uridine) | dUTP + Uridine -> dUDP + H+ + UMP | cytosol | 2.7.1.48 | WC7_RS11140 | -
uridine kinase (dATP:Uridine) | dATP + Uridine -> dADP + H+ + UMP | cytosol | 2.7.1.48 | WC7_RS11140 | -
uridine kinase (dGTP:Uridine) | dGTP + Uridine -> dGDP + H+ + UMP | cytosol | 2.7.1.48 | WC7_RS11140 | -
uridine kinase (dTTP:Uridine) | dTTP + Uridine -> dTDP + H+ + UMP | cytosol | 2.7.1.48 | WC7_RS11140 | -
yUMP synthetase | alpha-D-Ribose 5-phosphate + uracil <-> H2O + Pseudouridine 5-phosphate | cytosol | 4.2.1.70 | (WC7_RS09740 and WC7_RS04910) or (WC7_RS13110 and WC7_RS10335 and (WC7_RS21900 or WC7_RS14625) and WC7_RS08490 and WC7_RS12250 and WC7_RS16500) | -

Subsystem: Pyrimidine synthesis